Organism: Flavobacterium alvei. Proteins placed by automatic annotation (unreviewed entries).

Other members. Genes: lspA (C3L50_07965, A0A2S5ABY4)

Pathway: lipoprotein biosynthesis (signal peptide cleavage) (protein modification) in Flavobacterium alvei.
